Organism: Petunia axillaris
Source: PlantRegMap
Method: promoter scan with the factor's binding motif, no further support

Genes with the motif in their promoter (321):
Peaxi162Scf00000g05838, Peaxi162Scf00000g51016, Peaxi162Scf00001g00284, Peaxi162Scf00001g00510, Peaxi162Scf00002g00037, Peaxi162Scf00003g00489, Peaxi162Scf00003g02933, Peaxi162Scf00003g10415, Peaxi162Scf00004g02528, Peaxi162Scf00004g02726, Peaxi162Scf00004g04414, Peaxi162Scf00004g04619, Peaxi162Scf00004t00411, Peaxi162Scf00005g04415, Peaxi162Scf00007g00063, Peaxi162Scf00007g01118, Peaxi162Scf00008g10013, Peaxi162Scf00011g00239, Peaxi162Scf00011g00713, Peaxi162Scf00013g00004, Peaxi162Scf00014g00811, Peaxi162Scf00014g02119, Peaxi162Scf00015g00033, Peaxi162Scf00015g00067, Peaxi162Scf00015g00219,
Peaxi162Scf00015t00012, Peaxi162Scf00016g00354, Peaxi162Scf00016g01351, Peaxi162Scf00016g01945, Peaxi162Scf00016g02417, Peaxi162Scf00016g02839, Peaxi162Scf00017g02636, Peaxi162Scf00017g02717, Peaxi162Scf00019g01113, Peaxi162Scf00020g00001, Peaxi162Scf00020g01713, Peaxi162Scf00020t00171, Peaxi162Scf00021g00069, Peaxi162Scf00021g01412, Peaxi162Scf00024g00038, Peaxi162Scf00025g01320, Peaxi162Scf00025g03225, Peaxi162Scf00029g02411, Peaxi162Scf00030g02415, Peaxi162Scf00033g01611, Peaxi162Scf00035t00242, Peaxi162Scf00039g00218, Peaxi162Scf00044t00231, Peaxi162Scf00045g00727, Peaxi162Scf00045g01740,
Peaxi162Scf00046g00818, Peaxi162Scf00047g00217, Peaxi162Scf00047g02451, Peaxi162Scf00051g00732, Peaxi162Scf00062g00073, Peaxi162Scf00064g01632, Peaxi162Scf00065g00120, Peaxi162Scf00066g00116, Peaxi162Scf00066g00165, Peaxi162Scf00066g00513, Peaxi162Scf00066g01621, Peaxi162Scf00069g00151, Peaxi162Scf00069g01429, Peaxi162Scf00074g00156, Peaxi162Scf00075g00133, Peaxi162Scf00075g00812, Peaxi162Scf00076g00915, Peaxi162Scf00079g01814, Peaxi162Scf00080g00104, Peaxi162Scf00081g00113, Peaxi162Scf00083g00156, Peaxi162Scf00086g00036, Peaxi162Scf00087g00814, Peaxi162Scf00089g01132, Peaxi162Scf00089g01623,
Peaxi162Scf00089g01625, Peaxi162Scf00091g00717, Peaxi162Scf00092g01517, Peaxi162Scf00094g00087, Peaxi162Scf00097g00033, Peaxi162Scf00100g01517, Peaxi162Scf00102g01037, Peaxi162Scf00102g01614, Peaxi162Scf00103g00024, Peaxi162Scf00106g00208, Peaxi162Scf00109g00093, Peaxi162Scf00109g00107, Peaxi162Scf00111t00021, Peaxi162Scf00114g00053, Peaxi162Scf00117g00172, Peaxi162Scf00119g00838, Peaxi162Scf00119g00942, Peaxi162Scf00120g00721, Peaxi162Scf00126g01514, Peaxi162Scf00128g01038, Peaxi162Scf00128t00031, Peaxi162Scf00129g00092, Peaxi162Scf00129g01535, Peaxi162Scf00130g00071, Peaxi162Scf00131g10121,
Peaxi162Scf00134g02023, Peaxi162Scf00135g00086, Peaxi162Scf00135g01433, Peaxi162Scf00140g01342, Peaxi162Scf00141g00019, Peaxi162Scf00145g00144, Peaxi162Scf00149g00721, Peaxi162Scf00150g00917, Peaxi162Scf00152g00066, Peaxi162Scf00152g00722, Peaxi162Scf00152g00931, Peaxi162Scf00154g00044, Peaxi162Scf00160g00035, Peaxi162Scf00161g01217, Peaxi162Scf00162g00211, Peaxi162Scf00164g01128, Peaxi162Scf00165g00147, Peaxi162Scf00165g00172, Peaxi162Scf00166g00053, Peaxi162Scf00166g00065, Peaxi162Scf00166g00342, Peaxi162Scf00169g00014, Peaxi162Scf00171g00006, Peaxi162Scf00173g00033, Peaxi162Scf00176g00104,
Peaxi162Scf00178g01014, Peaxi162Scf00179g00215, Peaxi162Scf00180g00312, Peaxi162Scf00182g00105, Peaxi162Scf00189g00101, Peaxi162Scf00192g00715, Peaxi162Scf00198g01525, Peaxi162Scf00202g00057, Peaxi162Scf00205g00616, Peaxi162Scf00207g00034, Peaxi162Scf00207g00092, Peaxi162Scf00207g00328, Peaxi162Scf00207g00336, Peaxi162Scf00207g01122, Peaxi162Scf00207g01227, Peaxi162Scf00212g00214, Peaxi162Scf00212t00071, Peaxi162Scf00213g00081, Peaxi162Scf00214g00035, Peaxi162Scf00219g00158, Peaxi162Scf00222g00527, Peaxi162Scf00222g00912, Peaxi162Scf00226g00919, Peaxi162Scf00227g00722, Peaxi162Scf00229g00134,
Peaxi162Scf00231g01117, Peaxi162Scf00238g00082, Peaxi162Scf00256g00024, Peaxi162Scf00261g01010, Peaxi162Scf00264g00213, Peaxi162Scf00271g00047, Peaxi162Scf00272g00091, Peaxi162Scf00272t00081, Peaxi162Scf00274g00037, Peaxi162Scf00274g00056, Peaxi162Scf00274g00731, Peaxi162Scf00274g00745, Peaxi162Scf00276g01316, Peaxi162Scf00282g00013, Peaxi162Scf00286g00443, Peaxi162Scf00295g01023, Peaxi162Scf00295t00102, Peaxi162Scf00299g00036, Peaxi162Scf00300g00711, Peaxi162Scf00300g00837, Peaxi162Scf00304g00414, Peaxi162Scf00305g00412, Peaxi162Scf00316g00046, Peaxi162Scf00316g00059, Peaxi162Scf00318g00316,
Peaxi162Scf00318g00320, Peaxi162Scf00319g00058, Peaxi162Scf00320g00124, Peaxi162Scf00323g00042, Peaxi162Scf00324g00329, Peaxi162Scf00326g00710, Peaxi162Scf00328g00120, Peaxi162Scf00328g00129, Peaxi162Scf00330g00089, Peaxi162Scf00341g00714, Peaxi162Scf00346g00002, Peaxi162Scf00346g00043, Peaxi162Scf00357g00014, Peaxi162Scf00357g00114, Peaxi162Scf00357g00622, Peaxi162Scf00359g00107, Peaxi162Scf00362g00634, Peaxi162Scf00366g00534, Peaxi162Scf00378g00120, Peaxi162Scf00386g00811, Peaxi162Scf00389g00029, Peaxi162Scf00398g00005, Peaxi162Scf00401g00025, Peaxi162Scf00401t00081, Peaxi162Scf00406g00019,
Peaxi162Scf00406g00316, Peaxi162Scf00412g00073, Peaxi162Scf00420g00342, Peaxi162Scf00420g00345, Peaxi162Scf00439t00052, Peaxi162Scf00443t00061, Peaxi162Scf00444g00722, Peaxi162Scf00451g00816, Peaxi162Scf00460g00075, Peaxi162Scf00480g00032, Peaxi162Scf00485g00132, Peaxi162Scf00496g10012, Peaxi162Scf00517g00426, Peaxi162Scf00524g00083, Peaxi162Scf00529g00814, Peaxi162Scf00538g00017, Peaxi162Scf00538g00232, Peaxi162Scf00540g10015, Peaxi162Scf00551g00011, Peaxi162Scf00553g00011, Peaxi162Scf00558g00013, Peaxi162Scf00573g00011, Peaxi162Scf00574g00056, Peaxi162Scf00602g00112, Peaxi162Scf00611t00001,
Peaxi162Scf00611t00041, Peaxi162Scf00615g00519, Peaxi162Scf00625g00030, Peaxi162Scf00626g00016, Peaxi162Scf00635g00019, Peaxi162Scf00635t00001, Peaxi162Scf00654g00310, Peaxi162Scf00659g00022, Peaxi162Scf00661t00051, Peaxi162Scf00664g00009, Peaxi162Scf00667g00619, Peaxi162Scf00673g00315, Peaxi162Scf00683t00011, Peaxi162Scf00684g00029, Peaxi162Scf00684g00553, Peaxi162Scf00685g00059, Peaxi162Scf00689g00559, Peaxi162Scf00694g00049, Peaxi162Scf00694g00221, Peaxi162Scf00699g00642, Peaxi162Scf00700g00236, Peaxi162Scf00702g00417, Peaxi162Scf00703g00012, Peaxi162Scf00705g00015, Peaxi162Scf00712g00059,
Peaxi162Scf00712g00414, Peaxi162Scf00712g00416, Peaxi162Scf00712g00417, Peaxi162Scf00712g00511, Peaxi162Scf00712g00611, Peaxi162Scf00713g00214, Peaxi162Scf00723g00517, Peaxi162Scf00753g00332, Peaxi162Scf00757g00223, Peaxi162Scf00763g00325, Peaxi162Scf00767t00021, Peaxi162Scf00773g00125, Peaxi162Scf00774g00022, Peaxi162Scf00778g00113, Peaxi162Scf00785g00015, Peaxi162Scf00797g00013, Peaxi162Scf00802g00239, Peaxi162Scf00803g00005, Peaxi162Scf00807g00047, Peaxi162Scf00813g00024, Peaxi162Scf00815g00330, Peaxi162Scf00818g00123, Peaxi162Scf00818g00530, Peaxi162Scf00827g00313, Peaxi162Scf00833g00530,
Peaxi162Scf00840g00009, Peaxi162Scf00876g00317, Peaxi162Scf00884g00011, Peaxi162Scf00893g00431, Peaxi162Scf00894g00009, Peaxi162Scf00932g00007, Peaxi162Scf00944g00136, Peaxi162Scf00953g00113, Peaxi162Scf00983g00033, Peaxi162Scf00984g00255, Peaxi162Scf00985g00004, Peaxi162Scf00993g00033, Peaxi162Scf00993g00343, Peaxi162Scf01026g00264, Peaxi162Scf01056g00210, Peaxi162Scf01058g00155, Peaxi162Scf01073g00030, Peaxi162Scf01087g00122, Peaxi162Scf01093g00218, Peaxi162Scf01099g00031, Peaxi162Scf01099g00324, Peaxi162Scf01101g00048, Peaxi162Scf01111g00112, Peaxi162Scf01114g00013, Peaxi162Scf01149g00326,
Peaxi162Scf01156g00015, Peaxi162Scf01160g00152, Peaxi162Scf01161g00121, Peaxi162Scf01176g00147, Peaxi162Scf01205g00158, Peaxi162Scf01216g00070, Peaxi162Scf01221g00008, Peaxi162Scf01246g00007, Peaxi162Scf01261g00126, Peaxi162Scf01265g00014, Peaxi162Scf01271g00009, Peaxi162Scf01323g00001, Peaxi162Scf01517g00013, Peaxi162Scf01604g10011, Peaxi162Scf01723g00002, Peaxi162Scf01838g00001, Peaxi162Scf01969g00024, Peaxi162Scf02113t00003, Peaxi162Scf04031g00008, Peaxi162Scf08558g00002, Peaxi162Scf11517g00001

Regulon: Peaxi162Scf00380g00618 targets
